# D-Allulose Degradation (SMP0344479)

Organism: Providencia stuartii ATCC 25827
Category: Metabolite Pathway / Metabolic
Propagated by homology from SMP0000845

## Summary
D-allose can be used as source of carbon for E.coli. D-allose is imported into E.coli by D-allose ABC transporter without phosphorylation. Allose-6-phosphate isomerase and allulose-6-phosphate 3-epimerase catalyze the remaining reactions resulting in D-allulose 6 phosphate and Beta-D-fructofuranose 6-phosphate respectively. Once Beta D fructofuranose 6-phosphate is synthesized, it can be used in the glycolysis and pyruvatedehydrogenase pathway.

## Compounds and other labels in the diagram
Adenosine diphosphate; Adenosine triphosphate; aldehydo-D-allose 6-phosphate; D-allopyranose; D-allulose 6-phosphate; Hydrogen Ion; Phosphate; Protein; Water; β-D-fructofuranose 6-phosphate